Pathway: Glycerophospholipid metabolism - Anopheles albimanus
KEGG pathway aali00564
Organism: Anopheles albimanus (Eukaryotes > Animals > Insects > Diptera)
The steps and any description are KEGG's general ones. This genome's genes are matched to them by orthology.
Class: Metabolism > Lipid metabolism

## Phosphatidylethanolamine (PE) biosynthesis, ethanolamine => PE (module M00092, complete in this genome)
1. Ethanolamine => Ethanolamine phosphate. ATP + Ethanolamine <=> ADP + Ethanolamine phosphate (R01468, EC 2.7.1.82). Catalysed by ethanolamine kinase: eas (118466050).
2. Ethanolamine phosphate => CDP-ethanolamine. CTP + Ethanolamine phosphate <=> Diphosphate + CDP-ethanolamine (R02038, EC 2.7.7.14). Catalysed by ethanolamine-phosphate cytidylyltransferase: Pect (118459663).
3. CDP-ethanolamine => Phosphatidylethanolamine. CDP-ethanolamine + 1,2-Diacyl-sn-glycerol <=> CMP + Phosphatidylethanolamine (R02057, EC 2.7.8.1). Catalysed by ethanolaminephosphotransferase: 118456839, 118459296; choline/ethanolamine phosphotransferase: bbc (118466099).

## Phosphatidylcholine (PC) biosynthesis, choline => PC (module M00090, partly present)
1. Choline => Choline phosphate. Reaction R01021. No gene is listed for this step.
2. Choline phosphate => CDP-choline. CTP + Choline phosphate <=> Diphosphate + CDP-choline (R01890, EC 2.7.7.15). Catalysed by choline-phosphate cytidylyltransferase: 118457192.
3. CDP-choline => Phosphatidylcholine. CDP-choline + 1,2-Diacyl-sn-glycerol <=> CMP + Phosphatidylcholine (R01321, EC 2.7.8.2). Catalysed by choline/ethanolamine phosphotransferase: bbc.

## Phosphatidylethanolamine (PE) biosynthesis, PA => PS => PE (module M00093, partly present)
1. Phosphatidate => CDP-diacylglycerol. CTP + Phosphatidate <=> Diphosphate + CDP-diacylglycerol (R01799, EC 2.7.7.41). Catalysed by phosphatidate cytidylyltransferase: Cds (118466272).
2. CDP-diacylglycerol => Phosphatidylserine. Reaction R01800. No gene is listed for this step.
3. Phosphatidylserine => Phosphatidylethanolamine. Phosphatidylserine <=> Phosphatidylethanolamine + CO2 (R02055, EC 4.1.1.65). Catalysed by phosphatidylserine decarboxylase: Pisd (118458511).

## Further reactions
* Choline => Acetylcholine. Acetyl-CoA + Choline <=> CoA + Acetylcholine (R01023, EC 2.3.1.6). Catalysed by choline O-acetyltransferase: 118461597.
* Acetylcholine => Choline. Acetylcholine + H2O <=> Choline + Acetate (R01026, EC 3.1.1.7). Catalysed by acetylcholinesterase: 118461514.
* Phosphatidylcholine => Phosphatidate. Phosphatidylcholine + H2O <=> Phosphatidate + Choline (R01310, EC 3.1.4.4). Catalysed by phospholipase D1/2: Pld (118464075); phospholipase D3/4: 118468590.
* Phosphatidate => 1,2-Diacyl-sn-glycerol. Phosphatidate + H2O <=> 1,2-Diacyl-sn-glycerol + Orthophosphate (R02239, EC 3.1.3.4). Catalysed by phospholipid phosphatase: 118462594, 118461848; phosphatidate phosphatase LPIN: Lpin (118465298); diacylglycerol diphosphate phosphatase / phosphatidate phosphatase: 118468498.
* 1,2-Diacyl-sn-glycerol => Phosphatidate. ATP + 1,2-Diacyl-sn-glycerol <=> ADP + Phosphatidate (R02240, EC 2.7.1.107). Catalysed by diacylglycerol kinase (ATP): Dgkepsilon (118463061), 118463694, 118459555, 118461911.
* Phosphatidylcholine => 1-Acyl-sn-glycero-3-phosphocholine. Phosphatidylcholine + H2O <=> 1-Acyl-sn-glycero-3-phosphocholine + Fatty acid (R01315, EC 3.1.1.4). Catalysed by secretory phospholipase A2: GXIVsPLA2 (118464157), 118464725, 118466173, 118460686; calcium-independent phospholipase A2: iPLA2-VIA (118463493).
* 1-Acyl-sn-glycero-3-phosphocholine => Phosphatidylcholine. Acyl-CoA + 1-Acyl-sn-glycero-3-phosphocholine <=> CoA + Phosphatidylcholine (R01318, EC 2.3.1.23). Catalysed by lysophosphatidylcholine acyltransferase / lyso-PAF acetyltransferase: LPCAT (118457027), 118457038; lysophospholipid acyltransferase 5: nes (118462685).
* 1-Acyl-sn-glycero-3-phosphocholine => sn-Glycero-3-phosphocholine. 1-Acyl-sn-glycero-3-phosphocholine + H2O <=> sn-Glycero-3-phosphocholine + Fatty acid (R02746, EC 3.1.1.5). Catalysed by lysophospholipase III: 118466939; lysophospholipid hydrolase: sws (118457304).
* sn-Glycero-3-phosphocholine => sn-Glycerol 3-phosphate + Choline. sn-Glycero-3-phosphocholine + H2O <=> Choline + sn-Glycerol 3-phosphate (R01030, EC 3.1.4.2). Catalysed by glycerophosphocholine phosphodiesterase GPCPD1: 118468945.
* sn-Glycerol 3-phosphate <=> Glycerone phosphate. sn-Glycerol 3-phosphate + NAD+ <=> Glycerone phosphate + NADH + H+ (R00842, EC 1.1.1.8). Catalysed by glycerol-3-phosphate dehydrogenase (NAD+): Gpdh1 (118466662).
* Glycerone phosphate => Acylglycerone phosphate. Acyl-CoA + Glycerone phosphate <=> CoA + Acylglycerone phosphate (R01013, EC 2.3.1.42). Catalysed by glyceronephosphate O-acyltransferase: Dhap-at (118457257).
* 1-Acyl-sn-glycerol 3-phosphate => Phosphatidate. Phosphatidate + CoA <=> 1-Acyl-sn-glycerol 3-phosphate + Acyl-CoA (R02241, EC 2.3.1.51). Catalysed by lysophosphatidate acyltransferase: 118468952, Agpat1 (118461045); lysophosphatidic acid acyltransferase / lysophosphatidylinositol acyltransferase: 118464489.
* sn-Glycerol 3-phosphate <=> Glycerone phosphate. sn-Glycerol 3-phosphate + FAD <=> Glycerone phosphate + FADH2 (R00848, EC 1.1.5.3). Catalysed by glycerol-3-phosphate dehydrogenase: Gpo1 (118459354).
* sn-Glycerol 3-phosphate => 1-Acyl-sn-glycerol 3-phosphate. sn-Glycerol 3-phosphate + Acyl-CoA <=> 1-Acyl-sn-glycerol 3-phosphate + CoA (R00851, EC 2.3.1.15). Catalysed by glycerol-3-phosphate O-acyltransferase 1/2: mino (118460245); glycerol-3-phosphate O-acyltransferase 3/4: Gpat4 (118461257).
* Phosphatidylcholine => Phosphatidylserine. Phosphatidylcholine + L-Serine <=> Phosphatidylserine + Choline (R07377). Catalysed by phosphatidylserine synthase 1: l(3)77CDf (118466799).
* 2-Acyl-sn-glycero-3-phosphocholine => sn-Glycero-3-phosphocholine. 2-Acyl-sn-glycero-3-phosphocholine + H2O <=> sn-Glycero-3-phosphocholine + Fatty acid (R02747, EC 3.1.1.5). Catalysed by lysophospholipase II: Apt1 (118467273); lysophospholipid hydrolase: sws.
* Phosphatidylethanolamine => Phosphatidate. Phosphatidylethanolamine + H2O <=> Ethanolamine + Phosphatidate (R02051, EC 3.1.4.4). Catalysed by phospholipase D1/2: Pld; phospholipase D3/4: 118468590.
* Ethanolamine phosphate => Acetaldehyde. Ethanolamine phosphate + H2O <=> Acetaldehyde + Ammonia + Orthophosphate (R00748, EC 4.2.3.2). Catalysed by ethanolamine-phosphate phospho-lyase: 118458142.
* Phosphatidylethanolamine => 1-Acyl-sn-glycero-3-phosphoethanolamine. Phosphatidylethanolamine + H2O <=> 1-Acyl-sn-glycero-3-phosphoethanolamine + Fatty acid (R02053, EC 3.1.1.4). Catalysed by secretory phospholipase A2: GXIVsPLA2, 118464725, 118466173, 118460686; calcium-independent phospholipase A2: iPLA2-VIA.
* 1-Acyl-sn-glycero-3-phosphoethanolamine => sn-Glycero-3-phosphoethanolamine. 1-Acyl-sn-glycero-3-phosphoethanolamine + H2O <=> Fatty acid + sn-Glycero-3-phosphoethanolamine (R03416, EC 3.1.1.5). Catalysed by lysophospholipid hydrolase: sws.
* sn-Glycero-3-phosphoethanolamine => Ethanolamine + sn-Glycerol 3-phosphate. sn-Glycero-3-phosphoethanolamine + H2O <=> Ethanolamine + sn-Glycerol 3-phosphate (R01470, EC 3.1.4.2). Catalysed by glycerophosphocholine phosphodiesterase GPCPD1: 118468945.
* 1-Acyl-sn-glycero-3-phosphoethanolamine => Phosphatidylethanolamine. Phosphatidylethanolamine + CoA <=> 1-Acyl-sn-glycero-3-phosphoethanolamine + Acyl-CoA (R04480, EC 2.3.1.23). Catalysed by lysophospholipid acyltransferase 5: nes.
* 2-Acyl-sn-glycero-3-phosphoethanolamine => sn-Glycero-3-phosphoethanolamine. 2-Acyl-sn-glycero-3-phosphoethanolamine + H2O <=> Fatty acid + sn-Glycero-3-phosphoethanolamine (R03417, EC 3.1.1.5). Catalysed by lysophospholipase II: Apt1; lysophospholipid hydrolase: sws.
* CDP-diacylglycerol => Phosphatidylglycerophosphate. CDP-diacylglycerol + sn-Glycerol 3-phosphate <=> CMP + Phosphatidylglycerophosphate (R01801, EC 2.7.8.5). Catalysed by CDP-diacylglycerol---glycerol-3-phosphate 3-phosphatidyltransferase: PGS1 (118469011).
* CDP-diacylglycerol + Phosphatidylglycerol => Cardiolipin. Phosphatidylglycerol + CDP-diacylglycerol <=> Cardiolipin + CMP (R02030, EC 2.7.8.41). Catalysed by cardiolipin synthase (CMP-forming): CLS (118460637).
* Monolysocardiolipin => Cardiolipin. Acyl-CoA + Monolysocardiolipin <=> CoA + Cardiolipin (R09037, EC 2.3.1.-). Catalysed by monolysocardiolipin acyltransferase: Taz (118466664).
* CDP-diacylglycerol => 1-Phosphatidyl-D-myo-inositol. CDP-diacylglycerol + myo-Inositol <=> CMP + 1-Phosphatidyl-D-myo-inositol (R01802, EC 2.7.8.11). Catalysed by CDP-diacylglycerol--inositol 3-phosphatidyltransferase: Pis (118468449).
* 1-Acylglycerophosphoinositol => 1-Phosphatidyl-D-myo-inositol. Acyl-CoA + 1-Acylglycerophosphoinositol <=> CoA + 1-Phosphatidyl-D-myo-inositol (R09034, EC 2.3.1.-). Catalysed by lysophospholipid acyltransferase 7: frj (118456362); lysophosphatidic acid acyltransferase / lysophosphatidylinositol acyltransferase: 118464489.
* 1-Acyl-sn-glycero-3-phosphoserine => Phosphatidylserine. Acyl-CoA + 1-Acyl-sn-glycero-3-phosphoserine <=> CoA + Phosphatidylserine (R09035, EC 2.3.1.-). Catalysed by lysophospholipid acyltransferase 5: nes.
* 1-Acyl-sn-glycero-3-phosphoglycerol => Phosphatidylglycerol. Acyl-CoA + 1-Acyl-sn-glycero-3-phosphoglycerol <=> CoA + Phosphatidylglycerol (R09036, EC 2.3.1.-). Catalysed by lysophosphatidylcholine acyltransferase / lyso-PAF acetyltransferase: LPCAT, 118457038; lysophosphatidylglycerol acyltransferase 1: 118456976.

## Modules complete in this genome
* Phosphatidylethanolamine (PE) biosynthesis, ethanolamine => PE (M00092)
